Organism: Defluviitoga tunisiensis, genome GCF_000953715.1 (Thermotogota); 1 of 33 orthologous groups of one pathway present.

- Rpl7Ae, Ribosomal protein L7Ae (RNA K-turn-binding protein) (COG1358): DTL3_RS02340 (WP_045087355.1, 113 aa)
Not found in this genome: RPP1A (COG2058), RPL13 (COG4352), RPL14A (COG2163), RPL15A (COG1632), RPL18A (COG1727), RPL19A (COG2147), RPL20A (COG2157), RPL21A (COG2139), RPL24A (COG2075), RPL30E (COG1911), RPL31A (COG2097), Rpl32e (COG1717), RPL34A (COG2174), Rpl35A (COG2451), RPL43A (COG1997), RPL37A (COG2126), RPL39 (COG2167), RPL40A (COG1552), RPL42A (COG1631), RPS3A (COG1890), RPS4A (COG1471), RPS6A (COG2125), RPS8A (COG2007), RPS17A (COG1383), RPS19A (COG2238), RPS24A (COG2004), RPS25 (COG4901), RPS26B (COG4830), RPS27ae (COG1998), RPS27A (COG2051), RPS28A (COG2053), RPS30 (COG4919)

Pathway or system: Archaeal ribosomal proteins.
